Organism: Tieghemostelium lacteum. Proteins placed by automatic annotation (unreviewed entries).

Sub-pathway: protein N(6)-(lipoyl)lysine from lipoate
Step 1 of 2: lipoate--protein ligase (EC 6.3.1.20). Genes: DLAC_01167 (A0A152A7Y9)
  L-lysyl-[lipoyl-carrier protein] + (R)-lipoate + ATP = N(6)-[(R)-lipoyl]-L-lysyl-[lipoyl-carrier protein] + AMP + diphosphate + H(+) [RHEA:49288]

Pathway: protein lipoylation via exogenous pathway (protein modification) in Tieghemostelium lacteum.
